Organism: Cucumis sativus
Source: MapMan bin assignment (MapMan store resource 536)

Genes assigned to this bin (1):
- csav3_2g009400

MapMan bin: Protein modification > targeting peptide maturation > plastid > stromal processing peptidase (SPP)
Identifier: 18.11.3.5
Parent bin: Protein modification > targeting peptide maturation > plastid
